Organism: Sorghum bicolor
Source: SorghumBicolorCyc table of 20230103 (computationally predicted pathway/genome database)

Reactions in order:
1. an acyl-CoA + sn-glycerol 3-phosphate => a 2-lysophosphatidate + coenzyme A (EC 2.3.1.15)
   enzyme: acyl-CoA:sn-glycerol-3-phosphate 1-O-acyltransferase, encoded by Sobic.003G142500, Sobic.003G229700, Sobic.003G360700, Sobic.003G114200, Sobic.009G157000, Sobic.009G162000, Sobic.009G202600, Sobic.005G214400, Sobic.008G130800, Sobic.001G099300, Sobic.001G250200, Sobic.001G283700, Sobic.001G026100, Sobic.001G493300, Sobic.006G041266, Sobic.002G325300
2. an acyl-CoA + a 2-lysophosphatidate => a phosphatidate + coenzyme A (EC 2.3.1.51)
   enzyme: acyl-CoA:1-acyl-sn-glycerol-3-phosphate 2-O-acyltransferase, encoded by Sobic.003G317500, Sobic.009G188900, Sobic.009G015800, Sobic.005G197100, Sobic.008G112100, Sobic.001G206000, Sobic.006G221500, Sobic.002G267500
3. H2O + a phosphatidate => phosphate + a 1,2-diacyl-sn-glycerol (EC 3.1.3.4)
   enzyme: phosphatidate phosphatase, encoded by Sobic.010G193300, Sobic.010G190300, Sobic.003G265100, Sobic.003G249000, Sobic.003G078700, Sobic.009G165400, Sobic.009G221500, Sobic.005G187300, Sobic.004G293100, Sobic.004G268300, Sobic.007G108500, Sobic.001G049300, Sobic.001G408400, Sobic.002G165140
4. a 1,2-diacyl-sn-glycerol + a 1,2-diacyl-3-O-(β-D-galactopyranosyl)-sn-glycerol => a triacyl-sn-glycerol + a mono-β-D-galactosylacylglycerol (EC 2.3.1)
   no enzyme is linked to this step in the database
5. a 1,2-diacyl-sn-glycerol + a phospholipid => a triacyl-sn-glycerol + a lysophospholipid (EC 2.3.1.158)
   enzyme: Phospholipid:diacylglycerol acyltransferase, encoded by Sobic.004G341900, Sobic.002G218500
   follows step 3
6. 2 1,2-diacyl-sn-glycerol <=> a triacyl-sn-glycerol + a 2-acylglycerol (EC 2.3.1)
   no enzyme is linked to this step in the database
   follows step 3
7. a 1,2-diacyl-sn-glycerol + an acyl-CoA => a triacyl-sn-glycerol + coenzyme A (EC 2.3.1.20)
   enzyme: acyl-CoA:diacylglycerol acyltransferase, encoded by Sobic.010G134400, Sobic.010G170000, Sobic.003G309600, Sobic.003G258000, Sobic.009G072700, Sobic.009G226600, Sobic.009G040250, Sobic.009G034600, Sobic.008G049000, Sobic.004G261900, Sobic.006G034200, Sobic.002G020000, Sobic.002G260000
   follows step 3

Genes (53): Sobic.003G142500, Sobic.003G229700, Sobic.003G360700, Sobic.003G114200, Sobic.009G157000, Sobic.009G162000, Sobic.009G202600, Sobic.005G214400, Sobic.008G130800, Sobic.001G099300, Sobic.001G250200, Sobic.001G283700, Sobic.001G026100, Sobic.001G493300, Sobic.006G041266, Sobic.002G325300, Sobic.003G317500, Sobic.009G188900, Sobic.009G015800, Sobic.005G197100, Sobic.008G112100, Sobic.001G206000, Sobic.006G221500, Sobic.002G267500, Sobic.010G193300, Sobic.010G190300, Sobic.003G265100, Sobic.003G249000, Sobic.003G078700, Sobic.009G165400, Sobic.009G221500, Sobic.005G187300, Sobic.004G293100, Sobic.004G268300, Sobic.007G108500, Sobic.001G049300, Sobic.001G408400, Sobic.002G165140, Sobic.004G341900, Sobic.002G218500, Sobic.010G134400, Sobic.010G170000, Sobic.003G309600, Sobic.003G258000, Sobic.009G072700, Sobic.009G226600, Sobic.009G040250, Sobic.009G034600, Sobic.008G049000, Sobic.004G261900, Sobic.006G034200, Sobic.002G020000, Sobic.002G260000

The pathway described above is: triacylglycerol biosynthesis (Chlamydomonas)

Identifier: PWYIO2-7
Synonyms: triglyceride biosynthesis; TAG biosynthesis
Pathway class: Fatty Acid and Lipid Biosynthesis
Evidence in the reference record: experimental
References: PMID 23012436

Summary (from the reference record of this pathway):
Triacylglycerol (TAG) is the major lipid reserve in plants and animals. Many unicellular microalgae also accumulate large amounts of TAG under unfavorable environmental or cultural conditions. This phenomenon makes microalgae a hot target for metabolic engineering for biofuel production. In Chlamydomonas, TAG is formed from diacylglycerol (DAG) with the following possible acyl donors: 1) acyl-CoA (this path is known as the Kennedy pathway which is catalyzed by a DAG acyltransferase; also reported in yeasts, plants and mammals) 2) phospholipids (catalyzed by a phospholipid:DAG acyltransferase; also reported in yeasts and plants) 3) another molecule of DAG (catalyzed by a DAG:DAG transacylase; also reported in plants and mammals) 4) galactolipids (catalyzed by a galactolipid:DAG acyltransferase; has not been reported anywhere else besides Chlamydomonas) The Chlamydomonas phospholipid:DAG acyltransferase (PDAT) is a multifunction enzyme [PMID 23012436]. In addition to its typical PDAT activity, the enzyme also used monogalactosyldiacylglycerol (a major galactolipid of chloroplast membranes) and DAG as acyl donors in TAG synthesis.
